Organism: Tomitella fengzijianii. Proteins placed by automatic annotation (unreviewed entries).

Member: glycine hydroxymethyltransferase (EC 2.1.2.1). Genes: glyA (FO059_07075, A0A516X241)
  (6R)-5,10-methylene-5,6,7,8-tetrahydrofolate + glycine + H2O = (6S)-5,6,7,8-tetrahydrofolate + L-serine [RHEA:15481]
Member: methylenetetrahydrofolate reductase (NADH) (EC 1.5.1.54); methylenetetrahydrofolate reductase [NAD(P)H] (EC 1.5.1.20). Genes: metF (FO059_11850, A0A516X4A2)
  (6S)-5-methyl-5,6,7,8-tetrahydrofolate + NAD(+) = (6R)-5,10-methylene-5,6,7,8-tetrahydrofolate + NADH + H(+) [RHEA:19821]
Member: methenyltetrahydrofolate cyclohydrolase (EC 3.5.4.9); methylenetetrahydrofolate dehydrogenase (NADP(+)) (EC 1.5.1.5). Genes: folD (FO059_04455, A0A516X0Z3)
  (6R)-5,10-methenyltetrahydrofolate + H2O = (6R)-10-formyltetrahydrofolate + H(+) [RHEA:23700]
  (6R)-5,10-methylene-5,6,7,8-tetrahydrofolate + NADP(+) = (6R)-5,10-methenyltetrahydrofolate + NADPH [RHEA:22812]

Pathway: tetrahydrofolate interconversion (one-carbon metabolism) in Tomitella fengzijianii.
